One subsystem of Gut microbiome atlas model msp_0980, a genome-scale metabolic model of unclassified Prevotella (metagenomic species pangenome msp_0980): 7 reactions.
The model file names no subsystems; reactions are grouped by the subsystem or pathway that their identifiers have in BiGG, VMH, KEGG or MetaCyc, so a group may be only a fragment of its pathway.

- L-Asparagine => H2O + L-3-Cyanoalanine in the cytosol. L-Asparagine hydro-lyase (EC 4.2.1.65), no gene assigned.
- 2 H2O + L-3-Cyanoalanine <=> NH3 + L-Aspartate in the cytosol. 3-Cyano-L-alanine aminohydrolase (EC 3.5.5.4), no gene assigned.
- NH3 + L-Glutamate => 2 H2O + H+ + 4-Amino-4-cyanobutanoic acid in the cytosol. gamma-Amino-gamma-cyanobutanoate aminohydrolase (EC 3.5.5.1), no gene assigned.
- H2O + (R)-Amygdalin => D-Glucose + (R)-Prunasin in the cytosol. amygdalin beta-glucosidase (EC 3.2.1.117), no gene assigned.
- H2O + (R)-Prunasin => D-Glucose + Mandelonitrile in the cytosol. (R)-Prunasin beta-D-glucohydrolase (EC 3.2.1.118), no gene assigned.
- NH3 + Alanine => 2 H2O + H+ + alpha-Aminopropiononitrile in the cytosol. alpha-Aminopropiononitrile aminohydrolase (EC 3.5.5.1), no gene assigned.
- NH3 + L-Alanine => 2 H2O + H+ + alpha-Aminopropiononitrile in the cytosol. nitrilase (EC 3.5.5.1), no gene assigned.

Subsystem: Cyanoamino acid metabolism